Organism: Phenylobacterium soli. Proteins placed by automatic annotation (unreviewed entries).

Member: UDP-glucose 4-epimerase (EC 5.1.3.2). Genes: galE (DJ017_15480, A0A328ALT6), galE (DJ017_04135, A0A328AMT1)
  UDP-alpha-D-glucose = UDP-alpha-D-galactose [RHEA:22168]

Pathway: galactose metabolism (carbohydrate metabolism) in Phenylobacterium soli.
